Folate transport and metabolism - Endomicrobium proavitum
KEGG pathway epo04981
Organism: Endomicrobium proavitum (Prokaryotes > Bacteria > Elusimicrobiota > Endomicrobium)
The steps and any description are KEGG's general ones. This genome's genes are matched to them by orthology.
Class: Organismal Systems > Digestive system

Genes:
- ygfA (Epro_0211): 5-formyltetrahydrofolate cyclo-ligase [K01934; EC 6.3.3.2]
- glyA (Epro_0953): serine hydroxymethyltransferase [K00600; EC 2.1.2.1]
- metH (Epro_1052): Homocysteine S-methyltransferase [K00548; EC 2.1.1.13]
